3-deoxy-D-manno-octulosonate biosynthesis in Allofranklinella schreckenbergeri

Class: Carbohydrate biosynthesis. Proteins placed by automatic annotation (unreviewed entries).

Sub-pathway: 3-deoxy-D-manno-octulosonate from D-ribulose 5-phosphate
Step 2 of 3: 3-deoxy-8-phosphooctulonate synthase (EC 2.5.1.55). Genes: kdsA (EBQ25_01090, A0A3M6QIL0)
  D-arabinose 5-phosphate + phosphoenolpyruvate + H2O = 3-deoxy-alpha-D-manno-2-octulosonate-8-phosphate + phosphate [RHEA:14053]
